EMBL GEMs Tepidibacillus decaturensis Z9: Vitamins and Cofactor Biosynthesis
Organism: Tepidibacillus decaturensis Z9
5 reactions and 2 genes.
The model file names no subsystems; reactions are grouped by the subsystem or pathway that their identifiers have in BiGG, VMH, KEGG or MetaCyc, so a group may be only a fragment of its pathway.

reaction | equation | compartment | EC | gene rule | PMID
HMPK2: Hydroxymethylpyrimidine kinase (CTP) | 4-Amino-5-hydroxymethyl-2-methylpyrimidine + CTP → 4-Amino-2-methyl-5-phosphomethylpyrimidine + CDP + H+ | cytosol | - | WP_068724463.1 | -
HMPK3: Hydroxymethylpyrimidine kinase (UTP) | 4-Amino-5-hydroxymethyl-2-methylpyrimidine + UTP → 4-Amino-2-methyl-5-phosphomethylpyrimidine + H+ + UDP | cytosol | - | WP_068724463.1 | -
HMPK4: Hydroxymethylpyrimidine kinase (GTP) | 4-Amino-5-hydroxymethyl-2-methylpyrimidine + GTP → 4-Amino-2-methyl-5-phosphomethylpyrimidine + GDP + H+ | cytosol | - | WP_068724463.1 | -
MECDPDH4: 2C-methyl-D-erythritol 2,4 cyclodiphosphate dehydratase | 2-C-methyl-D-erythritol 2,4-cyclodiphosphate + H+ + Ferredoxin (reduced form 4:2) → 1-hydroxy-2-methyl-2-(E)-butenyl 4-diphosphate + H2O + Ferredoxin (oxidized form 4:2) | cytosol | - | WP_068723906.1 | -
MTHFR: 5,10-methylenetetrahydrofolate reductase (FADH2) | FADH2 + H+ + 5,10-Methylenetetrahydrofolate → 5-Methyltetrahydrofolate + FAD | cytosol | 1.7.99.5 | - | -

Genes: WP_068724463.1, WP_068723906.1